MapMan bin: Phytohormone action > brassinosteroid
Species: Oryza sativa ssp. indica
Database: MapMan bin assignment (PLAZA 5.0)
Identifier: 11.3
Parent bin: Phytohormone action
Child terms with annotated genes: Phytohormone action > brassinosteroid > biosynthesis (6); Phytohormone action > brassinosteroid > perception and signal transduction (28); Phytohormone action > brassinosteroid > conjugation and degradation (1)

Phytohormone action > brassinosteroid > biosynthesis (6):
- OsR498G0306516100.01
- OsR498G1119530100.01
- OsR498G1119403200.01
- OsR498G1220910200.01
- OsR498G0100341300.01
- OsR498G0305496100.01

Phytohormone action > brassinosteroid > perception and signal transduction (28):
OsR498G0100257200.01, OsR498G0100367000.01, OsR498G0100374600.01, OsR498G0100426100.01, OsR498G0101545900.01, OsR498G0101902000.01, OsR498G0203288800.01, OsR498G0203300400.01, OsR498G0305179900.01, OsR498G0306665600.01, OsR498G0307301100.01, OsR498G0408690200.01, OsR498G0409514300.01, OsR498G0509723500.01, OsR498G0509991200.01, OsR498G0510001300.01, OsR498G0511428600.01, OsR498G0611911600.01, OsR498G0612721100.01, OsR498G0612733300.01, OsR498G0714632200.01, OsR498G0815299300.01, OsR498G0815837200.01, OsR498G0816298400.01, OsR498G0917002400.01,
OsR498G1019125100.01, OsR498G1019232500.01, OsR498G1222118200.01

Phytohormone action > brassinosteroid > conjugation and degradation (1):
OsR498G0612888300.01
